Betaine biosynthesis via choline pathway in Pseudovibrio exalbescens

Class: Amine and polyamine biosynthesis. Proteins placed by automatic annotation (unreviewed entries).

Sub-pathway: betaine from betaine aldehyde
Step 1 of 1: betaine-aldehyde dehydrogenase (EC 1.2.1.8); choline dehydrogenase (EC 1.1.99.1). Genes: betA (A3843_15625, A0A1U7JEN6)
  betaine aldehyde + NAD(+) + H2O = glycine betaine + NADH + 2 H(+) [RHEA:15305]
  choline + A = betaine aldehyde + AH2 [RHEA:17433]

Not placed at a step:
Other members. Genes: betI (A3843_15630, A0A1U7JEH4)
